Organism: Pseudaminobacter soli (ex Li et al. 2025). Proteins placed by automatic annotation (unreviewed entries).

Sub-pathway: protein N(6)-(lipoyl)lysine from octanoyl-[acyl-carrier-protein]
Step 1 of 2: lipoyl(octanoyl) transferase (EC 2.3.1.181). Genes: lipB (C7I85_01320, A0A2P7SMX8)
  octanoyl-[ACP] + L-lysyl-[protein] = N(6)-octanoyl-L-lysyl-[protein] + holo-[ACP] + H(+) [RHEA:17665]
Step 2 of 2: lipoyl synthase (EC 2.8.1.8). Genes: lipA (C7I85_16445, A0A2P7SBN2)
  [[Fe-S] cluster scaffold protein carrying a second [4Fe-4S](2+) cluster] + N(6)-octanoyl-L-lysyl-[protein] + 2 oxidized [2Fe-2S]-[ferredoxin] + 2 S-adenosyl-L-methionine + 4 H(+) = [[Fe-S] cluster scaffold protein] + N(6)-[(R)-dihydrolipoyl]-L-lysyl-[protein] + 4 Fe(3+) + 2 hydrogen sulfide + 2 5'-deoxyadenosine + 2 L-methionine + 2 reduced [2Fe-2S]-[ferredoxin] [RHEA:16585]

Pathway: protein lipoylation via endogenous pathway (protein modification) in Pseudaminobacter soli (ex Li et al. 2025).
